# Sulfur relay system - Hymenobacter swuensis
KEGG pathway hsw04122
Organism: Hymenobacter swuensis (Prokaryotes > Bacteria > Bacteroidota > Hymenobacter)
Genes are placed on KEGG's reference pathway by orthology. The organism may not use every step.
Class: Genetic Information Processing > Folding, sorting and degradation

[Interactions and regulation (reference wiring, genes placed by orthology)]
Hsw_0361 [iscS]/Hsw_1286 [iscS] activates Hsw_4061 [moeZR].
Hsw_4052 [MOCS2B] binds Hsw_4053 [MOCS2A].

[Genes]
Hsw_0361: class V aminotransferase [K04487; EC 2.8.1.7]
Hsw_1286: cysteine desulfurase, IscS family [K04487; EC 2.8.1.7]
Hsw_2167: tRNA-specific 2-thiouridylase MnmA [K00566; EC 2.8.1.13]
Hsw_4053: Molybdenum cofactor biosynthesis protein MoaD [K21232]
Hsw_4052: Molybdenum cofactor biosynthesis protein MoaE [K03635; EC 2.8.1.12]
Hsw_4054: Molybdenum cofactor biosynthesis protein MoaA [K03639; EC 4.1.99.22]
Hsw_4061: hypothetical protein [K21147; EC 2.7.7.80, 2.7.7.-, 2.8.1.11, 2.8.1.-]
Hsw_4050: Molybdenum cofactor biosynthesis protein MoaC [K03637; EC 4.6.1.17]
Hsw_3964: hypothetical protein [K03154]
